Spermidine biosynthesis in Caldimicrobium thiodismutans

Class: Amine and polyamine biosynthesis. Proteins placed by automatic annotation (unreviewed entries).

Sub-pathway: spermidine from putrescine
Step 1 of 1: spermidine synthase (EC 2.5.1.16). Genes: speE (THC_1599, A0A0U4W4G7), speE (THC_1172, A0A0U5AW65)
  S-adenosyl 3-(methylsulfanyl)propylamine + putrescine = S-methyl-5'-thioadenosine + spermidine + H(+) [RHEA:12721]
